Glycosylphosphatidylinositol-anchor biosynthesis in Lentzea flaviverrucosa

Class: Glycolipid biosynthesis. Proteins placed by automatic annotation (unreviewed entries).

Other members. Genes: SAMN05216195_11379 (A0A1H9X2D2), SAMN05216195_12646 (A0A1H9XYK2)
